Organism: Agelaius phoeniceus. Proteins placed by automatic annotation (unreviewed entries).

Member: iodide peroxidase (EC 1.11.1.8). Genes: Tpo (AGEPHO_R01379, A0A7K7K500)
  [thyroglobulin]-3-iodo-L-tyrosine + [thyroglobulin]-3,5-diiodo-L-tyrosine + H2O2 = [thyroglobulin]-3,3',5-triiodo-L-thyronine + [thyroglobulin]-dehydroalanine + 2 H2O [RHEA:48968]
  2 iodide + H2O2 + 2 H(+) = diiodine + 2 H2O [RHEA:23336]
  [thyroglobulin]-L-tyrosine + iodide + H2O2 + H(+) = [thyroglobulin]-3-iodo-L-tyrosine + 2 H2O [RHEA:48956]
  [thyroglobulin]-3-iodo-L-tyrosine + iodide + H2O2 + H(+) = [thyroglobulin]-3,5-diiodo-L-tyrosine + 2 H2O [RHEA:48960]
  2 [thyroglobulin]-3,5-diiodo-L-tyrosine + H2O2 = [thyroglobulin]-L-thyroxine + [thyroglobulin]-dehydroalanine + 2 H2O [RHEA:48964]

Pathway: thyroid hormone biosynthesis (hormone biosynthesis) in Agelaius phoeniceus.
